Siroheme biosynthesis in Cellulomonas xylanilytica

Class: Porphyrin-containing compound metabolism. Proteins placed by automatic annotation (unreviewed entries).

Sub-pathway: sirohydrochlorin from precorrin-2
Step 1 of 1: precorrin-2 dehydrogenase (EC 1.3.1.76). Genes: CXY01_03020 (A0A510UYN5)
  precorrin-2 + NAD(+) = sirohydrochlorin + NADH + 2 H(+) [RHEA:15613]
